A KEGG organism pathway
Organism: Talpa occidentalis (Iberian mole) (Eukaryotes > Animals > Mammals > Eulipotyphla)
Derived from the reference map by orthology, which does not show that the pathway is active here.

[Interactions and regulation (reference wiring, genes placed by orthology)]
* Hydrochloric acid activates PGA5/119248826 [PGA].

[Genes]
* DPP4 (119255872): dipeptidyl peptidase 4 isoform X1 [K01278; EC 3.4.14.5]
* PRCP (119255678): lysosomal Pro-X carboxypeptidase isoform X1 [K01285; EC 3.4.16.2]
* CPB1 (119256908): carboxypeptidase B [K01291; EC 3.4.17.2]
* CPA2 (119246887): carboxypeptidase A2 [K01298; EC 3.4.17.15]
* CPB2 (119258511): carboxypeptidase B2 [K01300; EC 3.4.17.20]
* 119249080: chymotrypsinogen B-like [K01310; EC 3.4.21.1]
* 119249081: chymotrypsinogen B-like [K01310; EC 3.4.21.1]
* 119249082: chymotrypsinogen B-like [K01310; EC 3.4.21.1]
* 119249085: chymotrypsinogen 2 [K01310; EC 3.4.21.1]
* 119250308: chymotrypsinogen 2-like [K01310; EC 3.4.21.1]
* 119250309: chymotrypsinogen 2-like [K01310; EC 3.4.21.1]
* 119250310: chymotrypsinogen B-like [K01310; EC 3.4.21.1]
* 119250311: LOW QUALITY PROTEIN: chymotrypsinogen A-like [K01310; EC 3.4.21.1]
* 119250312: chymotrypsinogen B-like [K01310; EC 3.4.21.1]
* 119250314: chymotrypsinogen B-like [K01310; EC 3.4.21.1]
* 119250315: chymotrypsinogen B2-like [K01310; EC 3.4.21.1]
* 119250316: chymotrypsinogen B-like [K01310; EC 3.4.21.1]
* 119250317: chymotrypsinogen 2-like [K01310; EC 3.4.21.1]
* 119250318: chymotrypsinogen B-like [K01310; EC 3.4.21.1]
* 119250319: chymotrypsinogen B2-like [K01310; EC 3.4.21.1]
* 119250362: chymotrypsinogen B-like [K01310; EC 3.4.21.1]
* 119250363: chymotrypsinogen B-like [K01310; EC 3.4.21.1]
* 119250364: chymotrypsinogen B-like [K01310; EC 3.4.21.1]
* 119250366: chymotrypsinogen 2-like [K01310; EC 3.4.21.1]
* 119250368: chymotrypsinogen B-like [K01310; EC 3.4.21.1]
* 119250369: chymotrypsinogen 2-like [K01310; EC 3.4.21.1]
* 119250371: chymotrypsinogen B-like [K01310; EC 3.4.21.1]
* 119250373: chymotrypsinogen B-like [K01310; EC 3.4.21.1]
* 119250374: chymotrypsinogen B-like [K01310; EC 3.4.21.1]
* 119247916: anionic trypsin-like [K01312; EC 3.4.21.4]
* PRSS2 (119247923): trypsin-2 [K01312; EC 3.4.21.4]
* 119250925: serine protease 1-like [K01312; EC 3.4.21.4]
* 119254696: trypsin [K01312; EC 3.4.21.4]
* 119236073: proproteinase E-like [K01345; EC 3.4.21.70]
* CELA2A (119236048): chymotrypsin-like elastase family member 2A [K01346; EC 3.4.21.71]
* MME (119257895): neprilysin [K01389; EC 3.4.24.11]
* MEP1A (119253325): meprin A subunit alpha [K01395; EC 3.4.24.18]
* FXYD2 (119240716): sodium/potassium-transporting ATPase subunit gamma isoform X1 [K01538]
* ATP1A1 (119237084): sodium/potassium-transporting ATPase subunit alpha-1 isoform X1 [K01539; EC 7.2.2.13]
* ATP1A4 (119241403): sodium/potassium-transporting ATPase subunit alpha-4 isoform X1 [K01539; EC 7.2.2.13]
* 119241404: sodium/potassium-transporting ATPase subunit alpha-2 isoform X2 [K01539; EC 7.2.2.13]
* ATP1A3 (119249373): sodium/potassium-transporting ATPase subunit alpha-3 [K01539; EC 7.2.2.13]
* ATP1B2 (119232242): sodium/potassium-transporting ATPase subunit beta [K01540]
* ATP1B1 (119241311): sodium/potassium-transporting ATPase subunit beta [K01540]
* ATP1B4 (119246544): sodium/potassium-transporting ATPase subunit beta [K01540]
* ATP1B3 (119257710): sodium/potassium-transporting ATPase subunit beta [K01540]
* KCNE3 (119255624): potassium voltage-gated channel subfamily E member 3 [K04897]
* KCNK5 (119252420): potassium channel subfamily K member 5 [K04916]
* KCNQ1 (119249845): potassium voltage-gated channel subfamily KQT member 1 [K04926]
* KCNN4 (119249405): intermediate conductance calcium-activated potassium channel protein 4 [K04945]
* KCNJ13 (119256314): inward rectifier potassium channel 13 [K05006]
* SLC6A19 (119260484): sodium-dependent neutral amino acid transporter B(0)AT1 [K05334]
* SLC1A1 (119231995): excitatory amino acid transporter 3 isoform X1 [K05612]
* 119249475: neutral amino acid transporter B(0)-like [K05616]
* 119249476: LOW QUALITY PROTEIN: neutral amino acid transporter B(0)-like [K05616]
* 119249477: LOW QUALITY PROTEIN: neutral amino acid transporter B(0)-like [K05616]
* SLC8A3 (119239236): sodium/calcium exchanger 3 isoform X1 [K05849]
* SLC8A2 (119249491): LOW QUALITY PROTEIN: sodium/calcium exchanger 2 [K05849]
* SLC8A1 (119259371): sodium/calcium exchanger 1 isoform X1 [K05849]
* 119248826: pregnancy-associated glycoprotein-like [K06002; EC 3.4.23.1]
* PGA5 (119250082): pepsin A-5 [K06002; EC 3.4.23.1]
* COL1A1 (119230660): collagen alpha-1(I) chain [K06236]
* COL1A2 (119242305): collagen alpha-2(I) chain [K06236]
* COL4A5 (119245557): collagen alpha-5(IV) chain [K06237]
* COL4A6 (119245974): LOW QUALITY PROTEIN: collagen alpha-6(IV) chain [K06237]
* COL4A3 (119255204): collagen alpha-3(IV) chain [K06237]
* COL4A4 (119256269): collagen alpha-4(IV) chain [K06237]
* COL4A2 (119259652): collagen alpha-2(IV) chain [K06237]
* COL4A1 (119259724): collagen alpha-1(IV) chain [K06237]
* 119237553: collagen alpha-4(VI) chain-like [K06238]
* COL6A3 (119256334): collagen alpha-3(VI) chain isoform X1 [K06238]
* COL6A6 (119256709): collagen alpha-6(VI) chain isoform X1 [K06238]
* COL6A5 (119256742): collagen alpha-5(VI) chain isoform X1 [K06238]
* COL6A2 (119257143): LOW QUALITY PROTEIN: collagen alpha-2(VI) chain [K06238]
* COL6A1 (119257144): collagen alpha-1(VI) chain [K06238]
* SLC3A2 (119250059): 4F2 cell-surface antigen heavy chain [K06519]
* COL18A1 (119257062): collagen type XVIII alpha [K06823]
* COL17A1 (119233968): collagen type XVII alpha [K07603]
* COL9A2 (119236736): collagen alpha-2(IX) chain [K08131]
* COL9A3 (119237139): collagen alpha-3(IX) chain [K08131]
* COL9A1 (119252606): collagen alpha-1(IX) chain [K08131]
* COL12A1 (119252625): collagen type XII alpha [K08132]
* COL14A1 (119238502): collagen type XIV alpha [K08133]
* COL15A1 (119232253): collagen type XV alpha [K08135]
* SLC16A10 (119252784): monocarboxylate transporter 10 [K08187]
* MEP1B (119242794): meprin A subunit beta [K08606; EC 3.4.24.63]
* CPA1 (119250608): carboxypeptidase A1 [K08779; EC 3.4.17.1]
* CPA3 (119256907): mast cell carboxypeptidase A [K08780; EC 3.4.17.1]
* CTRL (119248968): chymotrypsin-like protease [K09632; EC 3.4.21.-]
* ACE2 (119246786): angiotensin-converting enzyme 2 [K09708; EC 3.4.17.23]
* SLC9A3 (119260511): LOW QUALITY PROTEIN: sodium/hydrogen exchanger 3 [K12040]
* SLC7A8 (119238921): large neutral amino acids transporter small subunit 2 isoform X1 [K13781]
* SLC7A7 (119238901): Y+L amino acid transporter 1 [K13867]
* SLC7A9 (119249208): B(0,+)-type amino acid transporter 1 [K13868]
* 119258678: LOW QUALITY PROTEIN: b(0,+)-type amino acid transporter 1-like [K13868]
* SLC15A1 (119259273): solute carrier family 15 member 1 [K14206]
* SLC38A2 (119247565): sodium-coupled neutral amino acid symporter 2 [K14207]
* XPNPEP2 (119245910): xaa-Pro aminopeptidase 2 [K14208; EC 3.4.11.9]
* 119236084: proton-coupled amino acid transporter 1-like [K14209]
* SLC36A4 (119240386): neutral amino acid uniporter 4 isoform X1 [K14209]
* 119258653: neutral and basic amino acid transport protein rBAT-like [K14210]
* SLC3A1 (119259353): LOW QUALITY PROTEIN: neutral and basic amino acid transport protein rBAT [K14210]
* ELN (119241512): elastin [K14211]
* COL13A1 (119234635): collagen type XIII alpha [K16617]
* COL7A1 (119259656): collagen type VII alpha [K16628]
* COL21A1 (119252579): collagen type XXI alpha [K16629]
* COL22A1 (119236591): collagen type XXII alpha [K16630]
* COL10A1 (119252803): collagen type X alpha [K19479]
* COL2A1 (119247593): collagen alpha-1(II) chain [K19719]
* COL3A1 (119256018): collagen type III alpha [K19720]
* COL5A1 (119232618): collagen type V/XI/XXIV/XXVII, alpha [K19721]
* COL27A1 (119232877): collagen type V/XI/XXIV/XXVII, alpha [K19721]
* COL11A1 (119235083): collagen type V/XI/XXIV/XXVII, alpha [K19721]
* COL24A1 (119235786): collagen type V/XI/XXIV/XXVII, alpha [K19721]
* COL5A3 (119240930): collagen type V/XI/XXIV/XXVII, alpha [K19721]
* COL11A2 (119252327): collagen type V/XI/XXIV/XXVII, alpha [K19721]
* COL5A2 (119256021): collagen type V/XI/XXIV/XXVII, alpha [K19721]
* COL8A2 (119235187): collagen type VIII alpha [K23455]
* COL8A1 (119257582): collagen type VIII alpha [K23455]
* COL28A1 (119242644): collagen type XXVIII alpha [K23619]
* COL16A1 (119237004): collagen type XVI alpha [K24339]
* COL23A1 (119236808): collagen type XXIII alpha [K24355]
* COL25A1 (119243637): collagen type XXV alpha [K24356]
* COL26A1 (119241552): collagen type XXVI alpha (EMI domain-containing protein 2) [K24358]

The pathway described above: Protein digestion and absorption - Talpa occidentalis (Iberian mole)
KEGG pathway tod04974
Class: Organismal Systems > Digestive system
